Galactose metabolism in Nilaparvata lugens

Class: Carbohydrate metabolism. Proteins placed by automatic annotation (unreviewed entries).

Member: aldose 1-epimerase (EC 5.1.3.3). Genes: A0A191UR70
  alpha-D-galactose = beta-D-galactose [RHEA:28675]
